4 hydroxyphenylacetate catabolism in Flavobacterium haoranii DSM 22807
Subsystem of EMBL GEMs Flavobacterium haoranii DSM 22807, a genome-scale metabolic model of Flavobacterium haoranii DSM 22807. It holds 7 reactions and 1 gene.
The model file names no subsystems; reactions are grouped by the subsystem or pathway that their identifiers have in BiGG, VMH, KEGG or MetaCyc, so a group may be only a fragment of its pathway.

1. 4 hydroxyphenylacetate 3 monooxygenase FADH2, EC 1.14.14.9
   FADH2 + O2 + 4-Hydroxyphenylacetate -> FAD + H2O + 3-4-Dihydroxyphenylacetate  (cytosol)

2. 3 4 dihydroxyphenylacetate 2 3 dioxygenase, EC 1.13.11.15
   O2 + 3-4-Dihydroxyphenylacetate -> H+ + 2-Hydroxy-5-carboxymethylmuconate-Semialdehyde  (cytosol)

3. 4 carboxy 2 hydroxymuconate 6 semialdehyde dehydrogenase, EC 1.2.1.60
   H2O + NAD+ + 2-Hydroxy-5-carboxymethylmuconate-Semialdehyde -> 2 H+ + NADH + 5-Carboxymethyl-2-hydroxymuconate  (cytosol)

4. 5 carboxymethyl 2 hydroxymuconate delta isomerase, EC 5.3.3.10
   5-Carboxymethyl-2-hydroxymuconate -> 5-Carboxy-2-oxohept-3-enedioate  (cytosol)

5. 5 carboxy 2 oxohept 3 enedioate decarboxylation
   H+ + 5-Carboxy-2-oxohept-3-enedioate -> CO2 + 2-Hydroxyhepta-2-4-dienedioate  (cytosol)
   Genes: WP_072785041.1

6. 2hh24dd hydratase
   H2O + 2-Hydroxyhepta-2-4-dienedioate -> 4-Hydroxy-2-ketopimelate  (cytosol)

7. 4h2kpi Lyase, EC 4.1.2.52
   4-Hydroxy-2-ketopimelate -> Pyruvate + Succinic semialdehyde  (cytosol)